D-Amino acid metabolism - Desulfitobacterium dehalogenans
KEGG pathway ddh00470
Organism: Desulfitobacterium dehalogenans (Prokaryotes > Bacteria > Clostridia > Desulfitobacterium)
Genes are placed on KEGG's reference pathway by orthology. The organism may not use every step.
Class: Metabolism > Metabolism of other amino acids

Reactions:
  D-Ornithine <=> 5-Amino-2-oxopentanoic acid. D-Ornithine + 2-Oxo acid <=> 5-Amino-2-oxopentanoic acid + D-Amino acid (R02459, EC 2.6.1.21). Catalysed by D-alanine transaminase: Desde_3807.
  D-Arginine <=> 5-Guanidino-2-oxopentanoate. D-Arginine + 2-Oxo acid <=> 5-Guanidino-2-oxopentanoate + D-Amino acid (R02924, EC 2.6.1.21). Catalysed by D-alanine transaminase: Desde_3807.
  L-Arginine <=> D-Arginine (R00567, EC 5.1.1.10). Catalysed by amino-acid racemase: Desde_1185.
  L-Alanine <=> D-Alanine (R00401, EC 5.1.1.1). Catalysed by alanine racemase: Desde_1277, Desde_4154.
  D-Alanine <=> Pyruvate. D-Alanine + 2-Oxoglutarate <=> Pyruvate + D-Glutamate (R01148, EC 2.6.1.21). Catalysed by D-alanine transaminase: Desde_3807.
  D-Alanine => D-Alanyl-D-alanine. ATP + 2 D-Alanine <=> ADP + Orthophosphate + D-Alanyl-D-alanine (R01150, EC 6.3.2.4). Catalysed by D-alanine-D-alanine ligase: Desde_2184.
  D-Alanine <=> Pyruvate. D-Amino acid + Pyruvate <=> 2-Oxo acid + D-Alanine (R01344, EC 2.6.1.21). Catalysed by D-alanine transaminase: Desde_3807.
  D-Alanine => O-D-Alanyl-poly(ribitol phosphate). ATP + D-Alanine + Poly(ribitol phosphate) <=> AMP + Diphosphate + O-D-Alanyl-poly(ribitol phosphate) (R02718, EC 6.1.1.13). Catalysed by D-alanine--poly(phosphoribitol) ligase subunit 1: Desde_0138; D-alanine--poly(phosphoribitol) ligase subunit 2: Desde_0140.
  L-Aspartate <=> D-Aspartate (R00491, EC 5.1.1.13). Catalysed by aspartate racemase: Desde_0555.
  L-Glutamine <=> D-Glutamine (R00579, EC 5.1.1.10). Catalysed by amino-acid racemase: Desde_1185.
  D-Glutamate => UDP-N-acetylmuramoyl-L-alanyl-D-glutamate. ATP + UDP-N-acetylmuramoyl-L-alanine + D-Glutamate <=> ADP + Orthophosphate + UDP-N-acetylmuramoyl-L-alanyl-D-glutamate (R02783, EC 6.3.2.9). Catalysed by UDP-N-acetylmuramoylalanine--D-glutamate ligase: Desde_3452.
  L-Glutamate <=> D-Glutamate (R00260, EC 5.1.1.3). Catalysed by glutamate racemase: Desde_3783.
  L-Serine <=> D-Serine (R00589, EC 5.1.1.10). Catalysed by amino-acid racemase: Desde_1185.
  D-Serine <=> Pyruvate. D-Serine <=> Pyruvate + Ammonia (R00221, EC 4.3.1.18). Catalysed by D-serine dehydratase: Desde_2343.
  L-Ornithine <=> D-Ornithine (R00672, EC 5.1.1.10). Catalysed by amino-acid racemase: Desde_1185.
  D-Phenylalanine <=> Phenylpyruvate. D-Phenylalanine + 2-Oxoglutarate <=> Phenylpyruvate + D-Glutamate (R01582, EC 2.6.1.21). Catalysed by D-alanine transaminase: Desde_3807.
  L-Cysteine <=> D-Cysteine (R00903, EC 5.1.1.10). Catalysed by amino-acid racemase: Desde_1185.
  D-Cysteine => Pyruvate. D-Cysteine + H2O <=> Hydrogen sulfide + Ammonia + Pyruvate (R01874, EC 4.4.1.15). Catalysed by D-cysteine desulfhydrase: Desde_0554.
  LL-2,6-Diaminoheptanedioate <=> meso-2,6-Diaminoheptanedioate (R02735, EC 5.1.1.7). Catalysed by diaminopimelate epimerase: Desde_3348.
  meso-2,6-Diaminoheptanedioate => L-Lysine. meso-2,6-Diaminoheptanedioate <=> L-Lysine + CO2 (R00451, EC 4.1.1.20). Catalysed by diaminopimelate decarboxylase: Desde_4169.
  L-Lysine <=> D-Lysine (R00460, EC 5.1.1.10). Catalysed by amino-acid racemase: Desde_1185.
  D-Lysine => 6-Amino-2-oxohexanoate. D-Lysine + 2-Oxo acid <=> 6-Amino-2-oxohexanoate + D-Amino acid (R02851, EC 2.6.1.21). Catalysed by D-alanine transaminase: Desde_3807.
